One subsystem of EMBL GEMs Halolactibacillus miurensis DSM 17074, a genome-scale metabolic model of Halolactibacillus miurensis DSM 17074: 19 reactions and 20 genes.
The model file names no subsystems; reactions are grouped by the subsystem or pathway that their identifiers have in BiGG, VMH, KEGG or MetaCyc, so a group may be only a fragment of its pathway.

1. Aspartate carbamoyltransferase, EC 2.1.3.2
   L-Aspartate + Carbamoyl phosphate -> N-Carbamoyl-L-aspartate + H+ + Phosphate  (cytosol)
   Genes: WP_062319831.1

2. Dihydroorotase, EC 3.5.2.3
   (S)-Dihydroorotate + H2O <-> N-Carbamoyl-L-aspartate + H+  (cytosol)
   Genes: WP_062319833.1

3. CTP synthase (glutamine), EC 6.3.4.2
   ATP + L-Glutamine + H2O + UTP -> ADP + CTP + L-Glutamate + 2 H+ + Phosphate  (cytosol)
   Genes: WP_089852869.1

4. Dihydoorotic acid dehydrogenase  irreversible, EC 1.3.99.11
   (S)-Dihydroorotate + O2 -> Hydrogen peroxide + Orotate  (cytosol)
   Genes: WP_062319837.1 and WP_062319839.1

5. Orotate phosphoribosyltransferase, EC 2.4.2.10
   Orotidine 5'-phosphate + Diphosphate <-> Orotate + 5-Phospho-alpha-D-ribose 1-diphosphate  (cytosol)
   Genes: WP_062319843.1

6. Glutamine phosphoribosyldiphosphate amidotransferase, EC 2.4.2.14
   L-Glutamine + H2O + 5-Phospho-alpha-D-ribose 1-diphosphate -> L-Glutamate + Diphosphate + 5-Phospho-beta-D-ribosylamine  (cytosol)
   Genes: WP_062322589.1

7. Phosphoribosylglycinamide synthase, EC 6.3.4.13
   ATP + Glycine + 5-Phospho-beta-D-ribosylamine <-> ADP + N1-(5-Phospho-D-ribosyl)glycinamide + H+ + Phosphate  (cytosol)
   Genes: WP_089855042.1

8. Phosphoribosylglycinamide formyltransferase, EC 2.1.2.2
   10-Formyltetrahydrofolate + N1-(5-Phospho-D-ribosyl)glycinamide <-> N2-Formyl-N1-(5-phospho-D-ribosyl)glycinamide + H+ + 5,6,7,8-Tetrahydrofolate  (cytosol)
   Genes: WP_062322591.1

9. Phosphoribosylaminoimidazolecarboxamide formyltransferase, EC 2.1.2.3
   10-Formyltetrahydrofolate + 5-Amino-1-(5-Phospho-D-ribosyl)imidazole-4-carboxamide <-> 5-Formamido-1-(5-phospho-D-ribosyl)imidazole-4-carboxamide + 5,6,7,8-Tetrahydrofolate  (cytosol)
   Genes: WP_062322594.1

10. Orotidine-5'-phosphate decarboxylase, EC 4.1.1.23
   H+ + Orotidine 5'-phosphate -> CO2 + UMP  (cytosol)
   Genes: WP_062319841.1

11. Phosphoribosylaminoimidazole synthase, EC 6.3.3.1
   ATP + 2-(Formamido)-N1-(5-phospho-D-ribosyl)acetamidine -> ADP + 5-amino-1-(5-phospho-D-ribosyl)imidazole + 2 H+ + Phosphate  (cytosol)
   Genes: WP_089855045.1

12. Phosphoribosylaminoimidazolesuccinocarboxamide synthase, EC 6.3.2.6
   5-amino-1-(5-phospho-D-ribosyl)imidazole-4-carboxylate + L-Aspartate + ATP -> (S)-2-[5-Amino-1-(5-phospho-D-ribosyl)imidazole-4-carboxamido]succinate + ADP + H+ + Phosphate  (cytosol)
   Genes: WP_062321924.1 or WP_062322583.1

13. Adenylosuccinate lyase, EC 4.3.2.2
   (S)-2-[5-Amino-1-(5-phospho-D-ribosyl)imidazole-4-carboxamido]succinate <-> 5-Amino-1-(5-Phospho-D-ribosyl)imidazole-4-carboxamide + Fumarate  (cytosol)
   Genes: WP_089855051.1

14. Adenylsuccinate lyase, EC 4.3.2.2
   N6-(1,2-Dicarboxyethyl)-AMP <-> AMP + Fumarate  (cytosol)
   Genes: WP_089855051.1

15. Adenylosuccinate synthase, EC 6.3.4.4
   L-Aspartate + GTP + IMP -> N6-(1,2-Dicarboxyethyl)-AMP + GDP + 2 H+ + Phosphate  (cytosol)
   Genes: WP_089852677.1

16. Guanylate kinase  GMPdATP, EC 2.7.4.8
   DATP + GMP <-> DADP + GDP  (cytosol)
   Genes: WP_062319849.1

17. GMP reductase, EC 1.7.1.7
   GMP + 2 H+ + NADPH -> IMP + NADP+ + Ammonium  (cytosol)
   Genes: WP_062321497.1

18. IMP dehydrogenase, EC 1.1.1.205
   H2O + IMP + NAD+ -> H+ + NADH + Xanthosine 5'-phosphate  (cytosol)
   Genes: WP_062323464.1

19. GMP synthase, EC 6.3.5.2
   ATP + L-Glutamine + H2O + Xanthosine 5'-phosphate -> AMP + L-Glutamate + GMP + 2 H+ + Diphosphate  (cytosol)
   Genes: WP_089854795.1

Subsystem: Purine and Pyrimidine Biosynthesis